Fatty acid biosynthesis in Klebsiella aerogenes KCTC 2190

Class: Lipid metabolism. Proteins placed by automatic annotation (unreviewed entries).

Member: enoyl-[acyl-carrier-protein] reductase (NADH) (EC 1.3.1.9). Genes: EAE_21270 (A0A0H3G1V6)
  a 2,3-saturated acyl-[ACP] + NAD(+) = a (2E)-enoyl-[ACP] + NADH + H(+) [RHEA:10240]
Member: beta-ketoacyl-[acyl-carrier-protein] synthase III (EC 2.3.1.180). Genes: fabH (EAE_16365, A0A0H3FU91)
  malonyl-[ACP] + acetyl-CoA + H(+) = 3-oxobutanoyl-[ACP] + CO2 + CoA [RHEA:12080]
Member: 3-hydroxyacyl-[acyl-carrier-protein] dehydratase (EC 4.2.1.59); trans-2-decenoyl-[acyl-carrier-protein] isomerase (EC 5.3.3.14). Genes: fabA (EAE_15335, A0A0H3FUL1)
  a (3R)-hydroxyacyl-[ACP] = a (2E)-enoyl-[ACP] + H2O [RHEA:13097]
  (3R)-hydroxydecanoyl-[ACP] = (2E)-decenoyl-[ACP] + H2O [RHEA:41860]
  (2E)-decenoyl-[ACP] = (3Z)-decenoyl-[ACP] [RHEA:23568]
Member: 3-oxoacyl-[acyl-carrier-protein] reductase (EC 1.1.1.100). Genes: fabG (EAE_16375, A0A0H3FRD2)
  a (3R)-hydroxyacyl-[ACP] + NADP(+) = a 3-oxoacyl-[ACP] + NADPH + H(+) [RHEA:17397]
Member: beta-ketoacyl-[acyl-carrier-protein] synthase I (EC 2.3.1.41). Genes: EAE_24615 (A0A0H3FZ50)
  a fatty acyl-[ACP] + malonyl-[ACP] + H(+) = a 3-oxoacyl-[ACP] + holo-[ACP] + CO2 [RHEA:22836]
  (3Z)-decenoyl-[ACP] + malonyl-[ACP] + H(+) = 3-oxo-(5Z)-dodecenoyl-[ACP] + holo-[ACP] + CO2 [RHEA:54940]
Member: beta-ketoacyl-[acyl-carrier-protein] synthase I (EC 2.3.1.41); beta-ketoacyl-[acyl-carrier-protein] synthase II (EC 2.3.1.179). Genes: EAE_16385 (A0A0H3FRA9)
  a fatty acyl-[ACP] + malonyl-[ACP] + H(+) = a 3-oxoacyl-[ACP] + holo-[ACP] + CO2 [RHEA:22836]
  (9Z)-hexadecenoyl-[ACP] + malonyl-[ACP] + H(+) = 3-oxo-(11Z)-octadecenoyl-[ACP] + holo-[ACP] + CO2 [RHEA:55040]
Member: [acyl-carrier-protein] S-malonyltransferase (EC 2.3.1.39). Genes: EAE_18255 (A0A0H3FSA1), EAE_16370 (A0A0H3FV77)
  holo-[ACP] + malonyl-CoA = malonyl-[ACP] + CoA [RHEA:41792]
Other members. Genes: EAE_05660 (A0A0H3FKU1), acpP (EAE_05600, A0A0H3FL02), EAE_04695 (A0A0H3FN20), EAE_05645 (A0A0H3FNI7), EAE_12645 (A0A0H3FPH7), acpP (EAE_16380, A0A0H3FZ81)
